A KEGG organism pathway
Organism: Tribolium castaneum (red flour beetle) (Eukaryotes > Animals > Insects > Coleoptera)
Projected from a reference pathway through KEGG orthologs, so not all of it need apply to this organism.

[Reactions]
  (1R,2S)-Naphthalene 1,2-oxide => (1R)-Hydroxy-(2R)-glutathionyl-1,2-dihydronaphthalene. (1R,2S)-Naphthalene 1,2-oxide + Glutathione <=> (1R)-Hydroxy-(2R)-glutathionyl-1,2-dihydronaphthalene (R07002, EC 2.5.1.18). Catalysed by glutathione S-transferase: 655250, 107398495, 654964, 654906, 655739, 655331, 655415, 655174, 107397424, 655499, GstD2 (663147), gfzf (663927), 659842, 659909, 660161, 660032, 659769, 657036, 655580, 663048, 657595, Mgst3 (107397416), 657115, Mgst4 (103313605), GstT3 (658956); prostaglandin-H2 D-isomerase / glutathione transferase: 659229, 662754, 657602, 659302, 659009, 655751.
  1,2-Dihydronaphthalene-1,2-diol => Naphthalene-1,2-diol. 1,2-Dihydronaphthalene-1,2-diol + NADP+ <=> Naphthalene-1,2-diol + NADPH + H+ (R07015, EC 1.3.1.20). Catalysed by dihydrodiol dehydrogenase / D-xylose 1-dehydrogenase (NADP): 660272, 661259.
  (1S,2R)-Naphthalene 1,2-oxide => (1R)-Glutathionyl-(2R)-hydroxy-1,2-dihydronaphthalene. (1S,2R)-Naphthalene 1,2-oxide + Glutathione <=> (1R)-Glutathionyl-(2R)-hydroxy-1,2-dihydronaphthalene (R07003, EC 2.5.1.18). Catalysed by glutathione S-transferase: 655250, 107398495, 654964, 654906, 655739, 655331, 655415, 655174, 107397424, 655499, GstD2, gfzf, 659842, 659909, 660161, 660032, 659769, 657036, 655580, 663048, 657595, Mgst3, 657115, Mgst4, GstT3; prostaglandin-H2 D-isomerase / glutathione transferase: 659229, 662754, 657602, 659302, 659009, 655751.
  (1S,2R)-Naphthalene 1,2-oxide => (1S)-Hydroxy-(2S)-glutathionyl-1,2-dihydronaphthalene. (1S,2R)-Naphthalene 1,2-oxide + Glutathione <=> (1S)-Hydroxy-(2S)-glutathionyl-1,2-dihydronaphthalene (R07004, EC 2.5.1.18). Catalysed by glutathione S-transferase: 655250, 107398495, 654964, 654906, 655739, 655331, 655415, 655174, 107397424, 655499, GstD2, gfzf, 659842, 659909, 660161, 660032, 659769, 657036, 655580, 663048, 657595, Mgst3, 657115, Mgst4, GstT3; prostaglandin-H2 D-isomerase / glutathione transferase: 659229, 662754, 657602, 659302, 659009, 655751.
  1-Nitronaphthalene-7,8-oxide => 1-Nitro-7-hydroxy-8-glutathionyl-7,8-dihydronaphthalene. 1-Nitronaphthalene-7,8-oxide + Glutathione <=> 1-Nitro-7-hydroxy-8-glutathionyl-7,8-dihydronaphthalene (R07023, EC 2.5.1.18). Catalysed by glutathione S-transferase: 655250, 107398495, 654964, 654906, 655739, 655331, 655415, 655174, 107397424, 655499, GstD2, gfzf, 659842, 659909, 660161, 660032, 659769, 657036, 655580, 663048, 657595, Mgst3, 657115, Mgst4, GstT3; prostaglandin-H2 D-isomerase / glutathione transferase: 659229, 662754, 657602, 659302, 659009, 655751.
  1-Nitronaphthalene-7,8-oxide => 1-Nitro-7-glutathionyl-8-hydroxy-7,8-dihydronaphthalene. 1-Nitronaphthalene-7,8-oxide + Glutathione <=> 1-Nitro-7-glutathionyl-8-hydroxy-7,8-dihydronaphthalene (R07024, EC 2.5.1.18). Catalysed by glutathione S-transferase: 655250, 107398495, 654964, 654906, 655739, 655331, 655415, 655174, 107397424, 655499, GstD2, gfzf, 659842, 659909, 660161, 660032, 659769, 657036, 655580, 663048, 657595, Mgst3, 657115, Mgst4, GstT3; prostaglandin-H2 D-isomerase / glutathione transferase: 659229, 662754, 657602, 659302, 659009, 655751.
  1-Nitronaphthalene-5,6-oxide => 1-Nitro-5-hydroxy-6-glutathionyl-5,6-dihydronaphthalene. 1-Nitronaphthalene-5,6-oxide + Glutathione <=> 1-Nitro-5-hydroxy-6-glutathionyl-5,6-dihydronaphthalene (R07025, EC 2.5.1.18). Catalysed by glutathione S-transferase: 655250, 107398495, 654964, 654906, 655739, 655331, 655415, 655174, 107397424, 655499, GstD2, gfzf, 659842, 659909, 660161, 660032, 659769, 657036, 655580, 663048, 657595, Mgst3, 657115, Mgst4, GstT3; prostaglandin-H2 D-isomerase / glutathione transferase: 659229, 662754, 657602, 659302, 659009, 655751.
  1-Nitronaphthalene-5,6-oxide => 1-Nitro-5-glutathionyl-6-hydroxy-5,6-dihydronaphthalene. 1-Nitronaphthalene-5,6-oxide + Glutathione <=> 1-Nitro-5-glutathionyl-6-hydroxy-5,6-dihydronaphthalene (R07026, EC 2.5.1.18). Catalysed by glutathione S-transferase: 655250, 107398495, 654964, 654906, 655739, 655331, 655415, 655174, 107397424, 655499, GstD2, gfzf, 659842, 659909, 660161, 660032, 659769, 657036, 655580, 663048, 657595, Mgst3, 657115, Mgst4, GstT3; prostaglandin-H2 D-isomerase / glutathione transferase: 659229, 662754, 657602, 659302, 659009, 655751.
  Bromobenzene-3,4-oxide => 3,4-Dihydro-3-hydroxy-4-S-glutathionyl bromobenzene. Bromobenzene-3,4-oxide + Glutathione <=> 3,4-Dihydro-3-hydroxy-4-S-glutathionyl bromobenzene (R07069, EC 2.5.1.18). Catalysed by glutathione S-transferase: 655250, 107398495, 654964, 654906, 655739, 655331, 655415, 655174, 107397424, 655499, GstD2, gfzf, 659842, 659909, 660161, 660032, 659769, 657036, 655580, 663048, 657595, Mgst3, 657115, Mgst4, GstT3; prostaglandin-H2 D-isomerase / glutathione transferase: 659229, 662754, 657602, 659302, 659009, 655751.
  Bromobenzene-2,3-oxide => 2,3-Dihydro-2-S-glutathionyl-3-hydroxy bromobenzene. Bromobenzene-2,3-oxide + Glutathione <=> 2,3-Dihydro-2-S-glutathionyl-3-hydroxy bromobenzene (R07070, EC 2.5.1.18). Catalysed by glutathione S-transferase: 655250, 107398495, 654964, 654906, 655739, 655331, 655415, 655174, 107397424, 655499, GstD2, gfzf, 659842, 659909, 660161, 660032, 659769, 657036, 655580, 663048, 657595, Mgst3, 657115, Mgst4, GstT3; prostaglandin-H2 D-isomerase / glutathione transferase: 659229, 662754, 657602, 659302, 659009, 655751.
  Benzo[a]pyrene-7,8-dihydrodiol => 7,8-Dihydro-7-hydroxy-8-S-glutathionyl-benzo[a]pyrene. Benzo[a]pyrene-7,8-dihydrodiol + Glutathione <=> 7,8-Dihydro-7-hydroxy-8-S-glutathionyl-benzo[a]pyrene + H2O (R07084, EC 2.5.1.18). Catalysed by glutathione S-transferase: 655250, 107398495, 654964, 654906, 655739, 655331, 655415, 655174, 107397424, 655499, GstD2, gfzf, 659842, 659909, 660161, 660032, 659769, 657036, 655580, 663048, 657595, Mgst3, 657115, Mgst4, GstT3; prostaglandin-H2 D-isomerase / glutathione transferase: 659229, 662754, 657602, 659302, 659009, 655751.
  Benzo[a]pyrene-4,5-oxide => 4,5-Dihydro-4-hydroxy-5-S-glutathionyl-benzo[a]pyrene. Benzo[a]pyrene-4,5-oxide + Glutathione <=> 4,5-Dihydro-4-hydroxy-5-S-glutathionyl-benzo[a]pyrene (R07083, EC 2.5.1.18). Catalysed by glutathione S-transferase: 655250, 107398495, 654964, 654906, 655739, 655331, 655415, 655174, 107397424, 655499, GstD2, gfzf, 659842, 659909, 660161, 660032, 659769, 657036, 655580, 663048, 657595, Mgst3, 657115, Mgst4, GstT3; prostaglandin-H2 D-isomerase / glutathione transferase: 659229, 662754, 657602, 659302, 659009, 655751.
  2,2-Dichloroacetaldehyde => S-(2,2-Dichloro-1-hydroxy)ethyl glutathione. 2,2-Dichloroacetaldehyde + Glutathione <=> S-(2,2-Dichloro-1-hydroxy)ethyl glutathione (R07091, EC 2.5.1.18). Catalysed by glutathione S-transferase: 655250, 107398495, 654964, 654906, 655739, 655331, 655415, 655174, 107397424, 655499, GstD2, gfzf, 659842, 659909, 660161, 660032, 659769, 657036, 655580, 663048, 657595, Mgst3, 657115, Mgst4, GstT3; prostaglandin-H2 D-isomerase / glutathione transferase: 659229, 662754, 657602, 659302, 659009, 655751.
  1,1-Dichloroethylene epoxide => 2-(S-Glutathionyl)acetyl chloride. 1,1-Dichloroethylene epoxide + Glutathione <=> 2-(S-Glutathionyl)acetyl chloride + Hydrochloric acid (R07092, EC 2.5.1.18). Catalysed by glutathione S-transferase: 655250, 107398495, 654964, 654906, 655739, 655331, 655415, 655174, 107397424, 655499, GstD2, gfzf, 659842, 659909, 660161, 660032, 659769, 657036, 655580, 663048, 657595, Mgst3, 657115, Mgst4, GstT3; prostaglandin-H2 D-isomerase / glutathione transferase: 659229, 662754, 657602, 659302, 659009, 655751.
  2-(S-Glutathionyl)acetyl chloride => 2-(S-Glutathionyl)acetyl glutathione. 2-(S-Glutathionyl)acetyl chloride + Glutathione <=> 2-(S-Glutathionyl)acetyl glutathione + Hydrochloric acid (R07094, EC 2.5.1.18). Catalysed by glutathione S-transferase: 655250, 107398495, 654964, 654906, 655739, 655331, 655415, 655174, 107397424, 655499, GstD2, gfzf, 659842, 659909, 660161, 660032, 659769, 657036, 655580, 663048, 657595, Mgst3, 657115, Mgst4, GstT3; prostaglandin-H2 D-isomerase / glutathione transferase: 659229, 662754, 657602, 659302, 659009, 655751.
  Chloroacetyl chloride => S-(2-Chloroacetyl)glutathione. Chloroacetyl chloride + Glutathione <=> S-(2-Chloroacetyl)glutathione + Hydrochloric acid (R07093, EC 2.5.1.18). Catalysed by glutathione S-transferase: 655250, 107398495, 654964, 654906, 655739, 655331, 655415, 655174, 107397424, 655499, GstD2, gfzf, 659842, 659909, 660161, 660032, 659769, 657036, 655580, 663048, 657595, Mgst3, 657115, Mgst4, GstT3; prostaglandin-H2 D-isomerase / glutathione transferase: 659229, 662754, 657602, 659302, 659009, 655751.
  Chloral hydrate => Trichloroacetate. Chloral hydrate + NAD+ <=> Trichloroacetate + NADH + H+ (R07104, EC 1.2.1.5). Catalysed by aldehyde dehydrogenase (NAD(P)+): 107398462.
  Chloral hydrate => Trichloroethanol. Chloral hydrate + NADH + H+ <=> Trichloroethanol + NAD+ + H2O (R07105, EC 1.1.1.1). Catalysed by S-(hydroxymethyl)glutathione dehydrogenase / alcohol dehydrogenase: Fdh (654905).
  Trichloroethanol <=> Trichloroethanol glucuronide. Trichloroethanol + UDP-glucuronate <=> Trichloroethanol glucuronide + UDP (R07106, EC 2.4.1.17). Catalysed by glucuronosyltransferase: 658932, 660290, 657716, 657793, 100142257, 661967, 658862, 661646, 661555, 664474, 657451.
  Trichloroethene => S-(1,2-Dichlorovinyl)glutathione. Trichloroethene + Glutathione <=> S-(1,2-Dichlorovinyl)glutathione + Hydrochloric acid (R07100, EC 2.5.1.18). Catalysed by glutathione S-transferase: 655250, 107398495, 654964, 654906, 655739, 655331, 655415, 655174, 107397424, 655499, GstD2, gfzf, 659842, 659909, 660161, 660032, 659769, 657036, 655580, 663048, 657595, Mgst3, 657115, Mgst4, GstT3; prostaglandin-H2 D-isomerase / glutathione transferase: 659229, 662754, 657602, 659302, 659009, 655751.
  2-Bromoacetaldehyde => S-(Formylmethyl)glutathione. 2-Bromoacetaldehyde + Glutathione <=> S-(Formylmethyl)glutathione + Hydrobromic acid (R07116, EC 2.5.1.18). Catalysed by glutathione S-transferase: 655250, 107398495, 654964, 654906, 655739, 655331, 655415, 655174, 107397424, 655499, GstD2, gfzf, 659842, 659909, 660161, 660032, 659769, 657036, 655580, 663048, 657595, Mgst3, 657115, Mgst4, GstT3; prostaglandin-H2 D-isomerase / glutathione transferase: 659229, 662754, 657602, 659302, 659009, 655751.
  1,2-Dibromoethane => Glutathione episulfonium ion. 1,2-Dibromoethane + Glutathione + H+ <=> Glutathione episulfonium ion + 2 Hydrobromic acid (R07113, EC 2.5.1.18). Catalysed by glutathione S-transferase: 655250, 107398495, 654964, 654906, 655739, 655331, 655415, 655174, 107397424, 655499, GstD2, gfzf, 659842, 659909, 660161, 660032, 659769, 657036, 655580, 663048, 657595, Mgst3, 657115, Mgst4, GstT3; prostaglandin-H2 D-isomerase / glutathione transferase: 659229, 662754, 657602, 659302, 659009, 655751.
  Aflatoxin B1-exo-8,9-epoxide => Aflatoxin B1exo-8,9-epoxide-GSH. Aflatoxin B1-exo-8,9-epoxide + Glutathione <=> Aflatoxin B1exo-8,9-epoxide-GSH (R09409, EC 2.5.1.18). Catalysed by glutathione S-transferase: 655250, 107398495, 654964, 654906, 655739, 655331, 655415, 655174, 107397424, 655499, GstD2, gfzf, 659842, 659909, 660161, 660032, 659769, 657036, 655580, 663048, 657595, Mgst3, 657115, Mgst4, GstT3; prostaglandin-H2 D-isomerase / glutathione transferase: 659229, 662754, 657602, 659302, 659009, 655751.
  4-(N-Nitrosomethylamino)-1-(3-pyridyl)-1-butanone => 4-(Methylnitrosamino)-1-(3-pyridyl)-1-butanol. 4-(N-Nitrosomethylamino)-1-(3-pyridyl)-1-butanone + NADPH + H+ <=> 4-(Methylnitrosamino)-1-(3-pyridyl)-1-butanol + NADP+ (R09420, EC 1.1.1.184). Catalysed by carbonyl reductase 1: 661972.
  Links 4-(Methylnitrosamino)-1-(3-pyridyl)-1-butanol and 4-(Methylnitrosamino)-1-(3-pyridyl)-1-butanol glucuronide. 4-(Methylnitrosamino)-1-(3-pyridyl)-1-butanol + UDP-glucuronate <=> 4-(Methylnitrosamino)-1-(3-pyridyl)-1-butanol glucuronide + UDP (R09426, EC 2.4.1.17). Catalysed by glucuronosyltransferase: 658932, 660290, 657716, 657793, 100142257, 661967, 658862, 661646, 661555, 664474, 657451.
  Links 4-(Methylnitrosamino)-1-(3-pyridyl)-1-butanol and NNAL-N-glucuronide. 4-(Methylnitrosamino)-1-(3-pyridyl)-1-butanol + UDP-glucuronate <=> NNAL-N-glucuronide + UDP (R09427, EC 2.4.1.17). Catalysed by glucuronosyltransferase: 658932, 660290, 657716, 657793, 100142257, 661967, 658862, 661646, 661555, 664474, 657451.

[Compounds on the reference map, across all species]
Nicotine; Naphthalene; 1,4-Naphthoquinone; Naphthalene-1,2-diol; 1,2-Dihydronaphthalene-1,2-diol; Chloroacetic acid; Trichloroethene; Aflatoxin B1; Chloral hydrate; Trichloroethanol; Benzo[a]pyrene; Bromobenzene; 1,2-Dibromoethane; TCE epoxide; Dichloroacetate; Trichloroacetate; Aflatoxin B1exo-8,9-epoxide-GSH; 2-Naphthol; 1-Naphthol; 1,1-Dichloroethylene; 1-Nitronaphthalene; 4-Bromophenol; 9-Hydroxybenzo[a]pyrene; 1,2-Naphthoquinone; 1,2-Dihydroxy-3,4-epoxy-1,2,3,4-tetrahydronaphthalene; 1,4-Dihydroxynaphthalene; (1R,2S)-Naphthalene 1,2-oxide; (1S,2R)-Naphthalene 1,2-oxide; 1-Nitrosonaphthalene; N-Hydroxy-1-aminonaphthalene; 1-Naphthylamine; (1R)-Hydroxy-(2R)-glutathionyl-1,2-dihydronaphthalene; (1S)-Hydroxy-(2S)-glutathionyl-1,2-dihydronaphthalene; (1R)-Glutathionyl-(2R)-hydroxy-1,2-dihydronaphthalene; (1R)-Hydroxy-(2R)-N-acetyl-L-cysteinyl-1,2-dihydronaphthalene; (1R)-N-Acetyl-L-cysteinyl-(2R)-hydroxy-1,2-dihydronaphthalene; (1S)-Hydroxy-(2S)-N-acetyl-L-cysteinyl-1,2-dihydronaphthalene; (1R,2R)-3-[(1,2-Dihydro-2-hydroxy-1-naphthalenyl)thio]-2-oxopropanoic acid; 1-Nitronaphthalene-5,6-oxide; 1-Nitro-5,6-dihydroxy-dihydronaphthalene; 1-Nitronaphthalene-7,8-oxide; 1-Nitro-7-hydroxy-8-glutathionyl-7,8-dihydronaphthalene; 1-Nitro-7-glutathionyl-8-hydroxy-7,8-dihydronaphthalene; 1-Nitro-5-hydroxy-6-glutathionyl-5,6-dihydronaphthalene; 1-Nitro-5-glutathionyl-6-hydroxy-5,6-dihydronaphthalene; Bromobenzene-3,4-oxide; Bromobenzene-2,3-oxide; 2-Bromophenol; Bromobenzene-2,3-dihydrodiol; 4-Bromocatechol; Bromobenzene-3,4-dihydrodiol; 4-Bromophenol-2,3-epoxide; 4-Bromo-3,5-cyclohexadiene-1,2-dione; 3,4-Dihydro-3-hydroxy-4-S-glutathionyl bromobenzene; 2,3-Dihydro-2-S-glutathionyl-3-hydroxy bromobenzene; Benzo[a]pyrene-9,10-oxide; Benzo[a]pyrene-7,8-oxide; Benzo[a]pyrene-4,5-oxide; Benzo[a]pyrene-7,8-dihydrodiol; Benzo[a]pyrene-7,8-dihydrodiol-9,10-oxide; 9-Hydroxybenzo[a]pyrene-4,5-oxide; 4,5-Dihydro-4-hydroxy-5-S-glutathionyl-benzo[a]pyrene; 7,8-Dihydro-7-hydroxy-8-S-glutathionyl-benzo[a]pyrene; 1,1-Dichloroethylene epoxide; 2,2-Dichloroacetaldehyde; Chloroacetyl chloride; 2,2-Dichloro-1,1-ethanediol; S-(2,2-Dichloro-1-hydroxy)ethyl glutathione; 2-S-Glutathionyl acetate; 2-(S-Glutathionyl)acetyl glutathione; S-(2-Chloroacetyl)glutathione; 2-(S-Glutathionyl)acetyl chloride; Chloral; Dichloroacetyl chloride; S-(1,2-Dichlorovinyl)glutathione; Trichloroethanol glucuronide; 2-Bromoacetaldehyde; S-(Formylmethyl)glutathione; Thiodiacetic acid; Thiodiacetic acid sulfoxide; Glutathione episulfonium ion; S-(2-Hydroxyethyl)glutathione; S-(2-Hydroxyethyl)-N-acetyl-L-cysteine; S-[2-(N7-Guanyl)ethyl]-N-acetyl-L-cysteine; 4-(N-Nitrosomethylamino)-1-(3-pyridyl)-1-butanone; Aflatoxin M1; 7,12-Dimethylbenz[a]anthracene; 1a,11b-Dihydro-4,9-dimethylbenz[a]anthra[3,4-b]oxirene; trans-3,4-Dihydro-3,4-dihydroxy-7,12-dimethylbenz[a]anthracene; (1aalpha,2beta,3alpha,11calpha)-1a,2,3,11c-Tetrahydro-6,11-dimethylbenzo[6,7]phenanthro[3,4-b]oxirene-2,3-diol; 7-Hydroxymethyl-12-methylbenz[a]anthracene; 7-Hydroxymethyl-12-methylbenz[a]anthracene sulfate; 4-[(Hydroxymethyl)nitrosoamino]-1-(3-pyridinyl)-1-butanone; 4-(Nitrosoamino)-1-(3-pyridinyl)-1-butanone; 4-Hydroxy-1-(3-pyridinyl)-1-butanone; 4-Hydroxy-4-(methylnitrosoamino)-1-(3-pyridinyl)-1-butanone; 4-Oxo-1-(3-pyridyl)-1-butanone; N-Nitrosomethanamine; 3-Succinoylpyridine; 4-(Methylnitrosamino)-1-(3-pyridyl)-1-butanol; 1-(Methylnitrosoamino)-4-(3-pyridinyl)-1,4-butanediol; 5-(3-Pyridyl)-2-hydroxytetrahydrofuran; gamma-Hydroxy-3-pyridinebutanoate; alpha-[3-[(Hydroxymethyl)nitrosoamino]propyl]-3-pyridinemethanol; alpha-[3-(Nitrosoamino)propyl]-3-pyridinemethanol; 1-(3-Pyridinyl)-1,4-butanediol; Aflatoxin Q1; Aflatoxin B1-exo-8,9-epoxide; Aflatoxin B1 diol; Aflatoxin B1 dialdehyde; 6-[2,3-Dihydroxy-1-(hydroxymethyl)propyl]-1,2-dihydro-7-hydroxy-9-methoxy-cyclopenta[c][1]benzopyran-3,4-dione; 1,2,3,4-Tetrahydro-alpha,7-dihydroxy-beta-(hydroxymethyl)-9-methoxy-3,4-dioxocyclopenta[c][1]benzopyran-6-propanal; alpha-(1,2-Dihydroxyethyl)-1,2,3,4-tetrahydro-7-hydroxy-9-methoxy-3,4-dioxocyclopenta[c][1]benzopyran-6-acetaldehyde; Aflatoxin-M1-8,9-epoxide; Aflatoxin B1-endo-8,9-epoxide; 4-(Methylnitrosamino)-1-(1-oxido-3-pyridinyl)-1-butanone; 4-(Methylnitrosamino)-1-(3-pyridyl-N-oxide)-1-butanol; 7,12-Dimethylbenz[a]anthracene 5,6-oxide; 4-(Methylnitrosamino)-1-(3-pyridyl)-1-butanol glucuronide; NNAL-N-glucuronide; trans-5,6-Dihydro-5,6-dihydroxy-7,12-dimethylbenz[a]anthracene

Name of this pathway: Metabolism of xenobiotics by cytochrome P450 - Tribolium castaneum (red flour beetle)
KEGG pathway tca00980
Class: Metabolism > Xenobiotics biodegradation and metabolism
